S-adenosyl-L-methionine biosynthesis in Scleropages formosus

Class: Amino-acid biosynthesis. Proteins placed by automatic annotation (unreviewed entries).

Sub-pathway: S-adenosyl-L-methionine from L-methionine
Step 1 of 1: methionine adenosyltransferase (EC 2.5.1.6). Genes: mat2ab (A0A0N8JXV0), LOC108924857 (A0A8C9QXZ7), mat2al (A0A8C9RAW8)
  L-methionine + ATP + H2O = S-adenosyl-L-methionine + phosphate + diphosphate [RHEA:21080]

Not placed at a step:
Other members. Genes: mat2b (A0A8C9SGQ1)
